Organism: Lolium perenne
Source: MapMan bin assignment (PLAZA 5.0)

Genes assigned to this bin (1):
- V3.Lp_chr3_0G11998

MapMan bin: RNA processing > mRNA silencing > transacting siRNA pathway > ssRNA polymerase (RDR6)
Identifier: 16.9.1.1
Parent bin: RNA processing > mRNA silencing > transacting siRNA pathway
